Organism: Beta vulgaris
Source: MapMan bin assignment (PLAZA 5.0)

Genes assigned to this bin (2):
- EL10Ac1g02068
- EL10Ac4g07971

MapMan bin: Photosynthesis > photophosphorylation > chlororespiration > NADH dehydrogenase-like (NDH) complex > assembly and maintenance > assembly factor (CRR41)
Identifier: 1.1.8.1.6.8
Parent bin: Photosynthesis > photophosphorylation > chlororespiration > NADH dehydrogenase-like (NDH) complex > assembly and maintenance
